DTDP-L-rhamnose biosynthesis in Mycobacterium terramassiliense

Class: Carbohydrate biosynthesis. Proteins placed by automatic annotation (unreviewed entries).

Member: dTDP-4-dehydrorhamnose 3,5-epimerase (EC 5.1.3.13). Genes: MTAB308_2261 (A0A2U3NBH7), MTAB308_4485 (A0A2U3NHP8)
  dTDP-4-dehydro-6-deoxy-alpha-D-glucose = dTDP-4-dehydro-beta-L-rhamnose [RHEA:16969]
Other members. Genes: MTAB308_2037 (A0A2U3NAP1)
